A KEGG organism pathway
Organism: Enterocloster bolteae (Prokaryotes > Bacteria > Clostridia > Enterocloster)
Genes are placed on KEGG's reference pathway by orthology. The organism may not use every step.

Reactions:
- L-Selenocysteine => L-Alanine + Hydrogen selenide. L-Selenocysteine + Reduced acceptor <=> Hydrogen selenide + L-Alanine + Acceptor (R03599, EC 4.4.1.16). Catalysed by cysteine desulfurase / selenocysteine lyase: CGC65_02480.
- Hydrogen selenide => Selenophosphoric acid. ATP + Hydrogen selenide + H2O <=> AMP + Selenophosphoric acid + Orthophosphate (R03595, EC 2.7.9.3). Catalysed by selenide, water dikinase: selD (CGC65_20790).
- L-Seryl-tRNA(Sec) + Selenophosphoric acid => L-Selenocysteinyl-tRNA(Sec). L-Seryl-tRNA(Sec) + Selenophosphoric acid <=> L-Selenocysteinyl-tRNA(Sec) + Orthophosphate (R08219, EC 2.9.1.1). Catalysed by L-seryl-tRNA(Ser) seleniumtransferase: CGC65_00240.
- L-Selenocystathionine => Selenohomocysteine. L-Selenocystathionine + H2O <=> Selenohomocysteine + Ammonia + Pyruvate (R04941, EC 4.4.1.13). Catalysed by cysteine-S-conjugate beta-lyase: CGC65_02800, CGC65_04255, CGC65_07000, CGC65_13375, CGC65_22200, CGC65_23245, CGC65_24705.
- Selenohomocysteine => L-Selenomethionine. Selenohomocysteine + 5-Methyltetrahydropteroyltri-L-glutamate <=> L-Selenomethionine + Tetrahydropteroyltri-L-glutamate (R09365, EC 2.1.1.13). Catalysed by 5-methyltetrahydrofolate--homocysteine methyltransferase: CGC65_17920.
- L-Selenomethionine => Selenomethionyl-tRNA(Met). ATP + L-Selenomethionine + tRNA(Met) <=> AMP + Diphosphate + Selenomethionyl-tRNA(Met) (R04773, EC 6.1.1.10). Catalysed by methionyl-tRNA synthetase: CGC65_02235.
- Selenate => Selenite. Selenite + H2O + Ferricytochrome c <=> Selenate + Ferrocytochrome c (R07229, EC 1.97.1.9). Catalysed by putative selenate reductase: CGC65_20585.
- Selenite => Hydrogen selenide. Hydrogen selenide + 3 NADP+ + 3 H2O <=> Selenite + 3 NADPH + 5 H+ (R03596, EC 1.8.1.9). Catalysed by thioredoxin reductase (NADPH): trxB (CGC65_00215), CGC65_19300, trxB (CGC65_25900).
- Methylselenic acid => Methaneselenol. 2 NADPH + 2 H+ + Methylselenic acid <=> 2 NADP+ + 2 H2O + Methaneselenol (R09372, EC 1.8.1.9). Catalysed by thioredoxin reductase (NADPH): trxB, CGC65_19300.

The pathway described above: Selenocompound metabolism - Enterocloster bolteae
KEGG pathway cbol00450
Class: Metabolism > Metabolism of other amino acids
